# Phytohormone action > signalling peptides > CRP (cysteine-rich-peptide) category > RALF/RALFL-peptide activity > receptor CrRLK1L chaperone (LLG)

Organism: Fragaria vesca
Source: MapMan bin assignment (PLAZA 5.0)

Genes assigned to this bin (2):
- FvH4_3g38900
- FvH4_3g41680

Identifier: 11.10.2.4.3
Parent bin: Phytohormone action > signalling peptides > CRP (cysteine-rich-peptide) category > RALF/RALFL-peptide activity
